Beta-alanine biosynthesis in Setaria viridis

Class: Amino-acid biosynthesis. Proteins placed by automatic annotation (unreviewed entries).

Other members. Genes: SEVIR_1G318300v2 (A0A4U6WF38)
